A KEGG organism pathway
Organism: Streptomyces alboflavus (Prokaryotes > Bacteria > Actinomycetota > Streptomyces)
Projected from a reference pathway through KEGG orthologs, so not all of it need apply to this organism.

## Reactions
- Chloroacetic acid => Glycolate. Chloroacetic acid + H2O <=> Glycolate + Hydrochloric acid (R05287, EC 3.8.1.2, 3.8.1.3). Catalysed by 2-haloacid dehalogenase: SMD44_03924; haloacetate dehalogenase: SMD44_04811.

The pathway described above: Chlorocyclohexane and chlorobenzene degradation - Streptomyces alboflavus
KEGG pathway salf00361
Class: Metabolism > Xenobiotics biodegradation and metabolism
